Biotin metabolism - Metarhizium robertsii
KEGG pathway maj00780
Organism: Metarhizium robertsii (Eukaryotes > Fungi > Ascomycetes > Sordariomycetes)
Projected from a reference pathway through KEGG orthologs, so not all of it need apply to this organism.
Class: Metabolism > Metabolism of cofactors and vitamins

Biotin biosynthesis, pimeloyl-ACP/CoA => biotin (module M00123, complete in this genome):
Step 1: Pimeloyl-[acyl-carrier protein] => 8-Amino-7-oxononanoate. Pimeloyl-[acyl-carrier protein] + L-Alanine <=> 8-Amino-7-oxononanoate + Acyl-carrier protein + CO2 (R10124, EC 2.3.1.47). Catalysed by 8-amino-7-oxononanoate synthase: MAA_05457, MAA_08695.
Step 2: New starting compound: Pimeloyl-CoA => 8-Amino-7-oxononanoate. Pimeloyl-CoA + L-Alanine <=> 8-Amino-7-oxononanoate + CoA + CO2 (R03210, EC 2.3.1.47). Catalysed by 8-amino-7-oxononanoate synthase: MAA_05457, MAA_08695.
Step 3: 8-Amino-7-oxononanoate => 7,8-Diaminononanoate. S-Adenosyl-L-methionine + 8-Amino-7-oxononanoate <=> S-Adenosyl-4-methylthio-2-oxobutanoate + 7,8-Diaminononanoate (R03231, EC 2.6.1.62). Catalysed by bifunctional dethiobiotin synthetase / spermidine---8-amino-7-oxononanoate transaminase: MAA_05458.
Step 4: 7,8-Diaminononanoate => Dethiobiotin. ATP + 7,8-Diaminononanoate + CO2 <=> ADP + Orthophosphate + Dethiobiotin (R03182, EC 6.3.3.3). Catalysed by bifunctional dethiobiotin synthetase / spermidine---8-amino-7-oxononanoate transaminase: MAA_05458.
Step 5: Dethiobiotin => Biotin. Dethiobiotin + Sulfur donor + 2 S-Adenosyl-L-methionine + 2 e- + 2 H+ <=> Biotin + 2 L-Methionine + 2 5'-Deoxyadenosine (R01078, EC 2.8.1.6). Catalysed by biotin synthase: MAA_05456.

Further reactions:
- Malonyl-[acp] methyl ester => 3-Ketoglutaryl-[acp] methyl ester. Malonyl-[acp] methyl ester + Malonyl-[acyl-carrier protein] <=> 3-Ketoglutaryl-[acp] methyl ester + CO2 + Acyl-carrier protein (R10115, EC 2.3.1.179). Catalysed by 3-oxoacyl-[acyl-carrier-protein] synthase II: MAA_06000.
- 3-Ketoglutaryl-[acp] methyl ester => 3-Hydroxyglutaryl-[acp] methyl ester. 3-Ketoglutaryl-[acp] methyl ester + NADPH + H+ <=> 3-Hydroxyglutaryl-[acp] methyl ester + NADP+ (R10116, EC 1.1.1.100). Catalysed by 3-oxoacyl-[acyl-carrier protein] reductase: MAA_03240, MAA_04967, MAA_06803, MAA_09872.
- Glutaryl-[acp] methyl ester => 3-Ketopimeloyl-[acp] methyl ester. Glutaryl-[acp] methyl ester + Malonyl-[acyl-carrier protein] <=> 3-Ketopimeloyl-[acp] methyl ester + CO2 + Acyl-carrier protein (R10119, EC 2.3.1.179). Catalysed by 3-oxoacyl-[acyl-carrier-protein] synthase II: MAA_06000.
- 3-Ketopimeloyl-[acp] methyl ester => 3-Hydroxypimeloyl-[acp] methyl ester. 3-Ketopimeloyl-[acp] methyl ester + NADPH + H+ <=> 3-Hydroxypimeloyl-[acp] methyl ester + NADP+ (R10120, EC 1.1.1.100). Catalysed by 3-oxoacyl-[acyl-carrier protein] reductase: MAA_03240, MAA_04967, MAA_06803, MAA_09872.
- 8-Amino-7-(carboxyamino)nonanoate => Dethiobiotin. 8-Amino-7-(carboxyamino)nonanoate + ATP <=> Dethiobiotin + ADP + Orthophosphate (R12934, EC 6.3.3.3). Catalysed by bifunctional dethiobiotin synthetase / spermidine---8-amino-7-oxononanoate transaminase: MAA_05458.
- 8-Amino-7-oxononanoate => 7,8-Diaminononanoate. Spermidine + 8-Amino-7-oxononanoate <=> N-(3-Aminopropyl)-4-aminobutanal + 7,8-Diaminononanoate (R13517, EC 2.6.1.127). Catalysed by bifunctional dethiobiotin synthetase / spermidine---8-amino-7-oxononanoate transaminase: MAA_05458.
- Biotin => Biotinyl-5'-AMP. ATP + Biotin <=> Diphosphate + Biotinyl-5'-AMP (R01074, EC 6.3.4.10, 6.3.4.11, 6.3.4.15, 6.3.4.9). Catalysed by biotin---protein ligase: MAA_02354.
- Biotinyl-5'-AMP => Holo-[carboxylase]. Biotinyl-5'-AMP + Apo-[carboxylase] <=> AMP + Holo-[carboxylase] (R05145, EC 6.3.4.10, 6.3.4.11, 6.3.4.15, 6.3.4.9). Catalysed by biotin---protein ligase: MAA_02354.

Modules complete in this genome:
- Biotin biosynthesis, pimeloyl-ACP/CoA => biotin (M00123)
